Organism: Sordaria macrospora k-hell. Proteins placed by automatic annotation (unreviewed entries).

Member: very-long-chain (3R)-3-hydroxyacyl-CoA dehydratase (EC 4.2.1.134). Genes: SMAC_01940 (F7VSA9)
  a very-long-chain (3R)-3-hydroxyacyl-CoA = a very-long-chain (2E)-enoyl-CoA + H2O [RHEA:45812]
Member: very-long-chain 3-oxoacyl-CoA reductase (EC 1.1.1.330). Genes: SMAC_01146 (F7VME1)
  a very-long-chain (3R)-3-hydroxyacyl-CoA + NADP(+) = a very-long-chain 3-oxoacyl-CoA + NADPH + H(+) [RHEA:48680]

Pathway: fatty acid biosynthesis (lipid metabolism) in Sordaria macrospora k-hell.
